Cysteine biosynthesis in Lawsonella clevelandensis X1698

Genome GCF_001281505.1 (Actinomycetota); 3 of 8 orthologous groups present.

- CysI, Sulfite reductase beta subunit (hemoprotein) (COG0155; EC 1.8.1.2): AL705_RS00080 (WP_148417422.1, 258 aa), AL705_RS08725 (WP_148417423.1, 126 aa)
  hydrogen sulfide + 3 NADP(+) + 3 H2O = sulfite + 3 NADPH + 4 H(+)
- CysE, Serine acetyltransferase (COG1045; EC 2.3.1.30): AL705_RS02030 (WP_053961591.1, 194 aa)
  L-serine + acetyl-CoA = O-acetyl-L-serine + CoA
- CysK, Cysteine synthase (COG0031; EC 2.5.1.47): AL705_RS02035 (WP_053961592.1, 310 aa)
  O-acetyl-L-serine + hydrogen sulfide = L-cysteine + acetate
Not found in this genome: CysN (COG2895), MET3 (COG2046), CysC (COG0529), CysH (COG0175), CysJ (COG0369)
